O-Antigen repeat unit biosynthesis - Pseudoalteromonas tunicata
KEGG pathway ptu00542
Organism: Pseudoalteromonas tunicata (Prokaryotes > Bacteria > other Gammaproteobacteria > Pseudoalteromonas)
The steps and any description are KEGG's general ones. This genome's genes are matched to them by orthology.
Class: Metabolism > Glycan biosynthesis and metabolism

O-antigen is a repetitive glycan polymer synthesized as the most variable part in the lipopolysaccharide (LPS) biosynthesis (map00541). Structural diversity of O-antigen repeat units results from genetic diversity as summarized here for completely sequenced Escherichia coli genomes, many of which are for pathogenic strains.

## Genes
* wecA (PTUN_a0619): UDP-GlcNAc:undecaprenyl-phosphate GlcNAc-1-phosphate transferase [K02851; EC 2.7.8.33, 2.7.8.35]
